MapMan bin: Solute transport > carrier-mediated transport > TOC superfamily
Species: Solanum lycopersicum
Database: MapMan bin assignment (MapMan store resource 539)
Identifier: 24.2.6
Parent bin: Solute transport > carrier-mediated transport
Child terms with annotated genes: Solute transport > carrier-mediated transport > TOC superfamily > sugar efflux transporter (SWEET) (32); Solute transport > carrier-mediated transport > TOC superfamily > transport protein (TSUP) (8); Solute transport > carrier-mediated transport > TOC superfamily > transport protein (NiCoT) (2)

Solute transport > carrier-mediated transport > TOC superfamily > sugar efflux transporter (SWEET) (32):
LOC101246599, LOC101246817, LOC101246848, LOC101247336, LOC101247627, LOC101249940, LOC101251355, LOC101252361, LOC101255412, LOC101255592, LOC101258901, LOC101258946, LOC101259076, LOC101259239, LOC101259534, LOC101261104, LOC101262399, LOC101263002, LOC101263195, LOC101263500, LOC101263567, LOC101265012, LOC101265318, LOC101265550, LOC112940022,
Solyc01g099870, Solyc03g097570, Solyc04g064640, Solyc06g060580, Solyc08g008430, Solyc11g028270, std1

Solute transport > carrier-mediated transport > TOC superfamily > transport protein (TSUP) (8):
LOC101249675, LOC101251260, LOC101255155, LOC101255958, LOC101258883, LOC101262796, LOC101265296, LOC101268364

Solute transport > carrier-mediated transport > TOC superfamily > transport protein (NiCoT) (2):
LOC101255314, LOC101267456
